Reproductive meristem phase change

Organism: Populus trichocarpa
Source: Plant Reactome R-PTI-9608575; GO: vegetative to reproductive phase transition of meristem (GO:0010228)

Inferred computationally, by protein orthology, from the curated rice pathway; names of forms and residue numbers follow that pathway's proteins.

Part of: Reproductive structure development

Steps (the source gives no order; links and order are inferred where one step's product is used by another):

Reaction 1: Localization of GRF6
Reaction: Homologues of GRF6 [cytosol] → Homologues of GRF6 [nucleoplasm]
Where:
  Homologues of GRF6 = any of LOC7472639, LOC7497312, LOC7497735, LOC7464777
Next: step 2

Reaction 2: GRF6:GIF1 complex formation
Reaction: Homologues of GIF1 + Homologues of GRF6 → GRF6:GIF1 complex
Takes place in: nucleoplasm
Where:
  Homologues of GIF1 = any of LOC7487688, LOC18108068
  GRF6:GIF1 complex = complex of Homologues of GIF1, Homologues of GRF6

Reaction 3: Localization of IDS1
Reaction: Homologues of IDS1 [cytosol] → Homologues of IDS1 [nucleoplasm]
Where:
  Homologues of IDS1 = any of LOC18100239, LOC7489618, LOC7469774
Next: step 5, step 6

Reaction 4: Localization of SNB
Reaction: Homologues of IDS1 [cytosol] → Homologues of IDS1 [nucleoplasm]
Next: step 5, step 6

Reaction 5: IDS1:ASP1 complex formation
Reaction: LOC18104205 + Homologues of IDS1 → IDS1:ASP1 complex
Takes place in: nucleoplasm
Where:
  IDS1:ASP1 complex = complex of LOC18104205, Homologues of IDS1

Reaction 6: SNB:ASP1 complex formation
Reaction: LOC18104205 + Homologues of IDS1 → IDS1:ASP1 complex
Takes place in: nucleoplasm

Reaction 7: Localization of GAMYB
Reaction: Homologues of GAMYB [cytosol] → Homologues of GAMYB [nucleoplasm]
Where:
  Homologues of GAMYB = any of LOC7486649, LOC7491110

Reaction 8: Localization of SPL17
Reaction: LOC7468942 [cytosol] → LOC7468942 [nucleoplasm]

Reaction 9: Localization of SPL14
Reaction: LOC7468942 [cytosol] → LOC7468942 [nucleoplasm]

Reaction 10: Conversion of inactive cytokinin to active cytokinin
Reaction: H2O + 9-ribosyl-trans-zeatin 5'-phosphate [cytosol] → trans-zeatin [cytosol] + D-ribose 5-phosphate [cytosol]
Catalyst: Homologues of LOG [cytosol], hydrolase activity, hydrolyzing N-glycosyl compounds (EC 3.2.2)
Where:
  D-ribose 5-phosphate = D-ribofuranose 5-phosphate(2-)
  Homologues of LOG = any of LOC18106184, LOC7485293

Reaction 11: Localization of AFB2
Reaction: Homologues of AFB2 [cytosol] → Homologues of AFB like (LOC_Os11g31620) [nucleoplasm]
Where:
  Homologues of AFB2 = any of LOC18107123, LOC7495822
  Homologues of AFB like (LOC_Os11g31620) = any of LOC7495822, LOC18107123

Reaction 12: Localization of TIR1
Reaction: Homologues of TIR1 [cytosol] → Homologues of TIR1 [nucleoplasm]
Where:
  Homologues of TIR1 = any of LOC7491325, LOC18111294

Participating genes (19): LOC18100239, LOC18104205, LOC18106184, LOC18107123, LOC18108068, LOC18111294, LOC7464777, LOC7468942, LOC7469774, LOC7472639, LOC7485293, LOC7486649, LOC7487688, LOC7489618, LOC7491110, LOC7491325, LOC7495822, LOC7497312, LOC7497735